Mureine biosynthesis in Polycladomyces abyssicola JIR-001

Genome GCF_018326425.1 (Bacilli); 11 of 11 orthologous groups present.

- MurA, UDP-N-acetylglucosamine enolpyruvyl transferase (COG0766; EC 2.5.1.7): KI215_RS10025 (WP_212772604.1, 428 aa), KI215_RS15000 (WP_212773489.1, 433 aa), KI215_RS15225 (WP_212773526.1, 415 aa)
  phosphoenolpyruvate + UDP-N-acetyl-alpha-D-glucosamine = UDP-N-acetyl-3-O-(1-carboxyvinyl)-alpha-D-glucosamine + phosphate
- MurB, UDP-N-acetylmuramate dehydrogenase (COG0812; 1.3.1.98): KI215_RS10030 (WP_212772605.1, 302 aa)
  UDP-N-acetyl-alpha-D-muramate + NADP(+) = UDP-N-acetyl-3-O-(1-carboxyvinyl)-alpha-D-glucosamine + NADPH + H(+)
- MurC, UDP-N-acetylmuramate-alanine ligase (COG0773; EC 6.3.2.8): KI215_RS05245 (WP_212774512.1, 464 aa)
  UDP-N-acetyl-alpha-D-muramate + L-alanine + ATP = UDP-N-acetyl-alpha-D-muramoyl-L-alanine + ADP + phosphate + H(+)
- MurD, UDP-N-acetylmuramoylalanine-D-glutamate ligase (COG0771; EC 6.3.2.9): KI215_RS10045 (WP_212772608.1, 456 aa)
  UDP-N-acetyl-alpha-D-muramoyl-L-alanine + D-glutamate + ATP = UDP-N-acetyl-alpha-D-muramoyl-L-alanyl-D-glutamate + ADP + phosphate + H(+)
- MurE, UDP-N-acetylmuramyl tripeptide synthase (COG0769; EC 6.3.2.13): KI215_RS03575 (WP_212774211.1, 397 aa), KI215_RS10060 (WP_212772610.1, 490 aa)
  UDP-N-acetyl-alpha-D-muramoyl-L-alanyl-D-glutamate + meso-2,6-diaminopimelate + ATP = UDP-N-acetyl-alpha-D-muramoyl-L-alanyl-gamma-D-glutamyl-meso-2,6-diaminopimelate + ADP + phosphate + H(+)
- MurF, UDP-N-acetylmuramyl pentapeptide synthase (COG0770; EC 6.3.2.10): KI215_RS08555 (WP_212772345.1, 482 aa), KI215_RS10055 (WP_212772609.1, 464 aa), KI215_RS15790 (WP_212773626.1, 460 aa)
  UDP-N-acetyl-alpha-D-muramoyl-L-alanyl-gamma-D-glutamyl-L-lysine + D-alanyl-D-alanine + ATP = UDP-N-acetyl-alpha-D-muramoyl-L-alanyl-gamma-D-glutamyl-L-lysyl-D-alanyl-D-alanine + ADP + phosphate + H(+)
- Rfe, UDP-N-acetylmuramyl pentapeptide phosphotransferase/UDP-N-acetylglucosamine-1-phosphate transferase (COG0472; EC 2.7.8.13): KI215_RS08450 (WP_246512289.1, 320 aa), KI215_RS10050 (WP_212775157.1, 340 aa)
  UDP-N-acetyl-alpha-D-muramoyl-L-alanyl-gamma-D-glutamyl-L-lysyl-D-alanyl-D-alanine + di-trans,octa-cis-undecaprenyl phosphate = Mur2Ac(oyl-L-Ala-gamma-D-Glu-L-Lys-D-Ala-D-Ala)-di-trans,octa-cis-undecaprenyl diphosphate + UMP
- MurG, UDP-N-acetylglucosamine:LPS N-acetylglucosamine transferase (COG0707; EC 2.4.1.227): KI215_RS10035 (WP_212772606.1, 373 aa), KI215_RS10505 (WP_212772687.1, 371 aa), KI215_RS12770 (WP_212773098.1, 373 aa), KI215_RS13690 (WP_212773255.1, 402 aa)
  Mur2Ac(oyl-L-Ala-gamma-D-Glu-L-Lys-D-Ala-D-Ala)-di-trans,octa-cis-undecaprenyl diphosphate + UDP-N-acetyl-alpha-D-glucosamine = beta-D-GlcNAc-(1->4)-Mur2Ac(oyl-L-Ala-gamma-D-Glu-L-Lys-D-Ala-D-Ala)-di-trans,octa-cis-undecaprenyl diphosphate + UDP + H(+)
- MurI, Glutamate racemase (COG0796; EC 5.1.1.3): KI215_RS05005 (WP_212774469.1, 283 aa)
  L-glutamate = D-glutamate
- DdlA, D-alanine-D-alanine ligase (COG1181; EC 6.3.2.4): KI215_RS05070 (WP_212774479.1, 369 aa)
  2 D-alanine + ATP = D-alanyl-D-alanine + ADP + phosphate + H(+)
- Alr, Alanine racemase (COG0787; EC 5.1.1.1): KI215_RS01390 (WP_212773848.1, 392 aa)
  L-alanine = D-alanine
